Organism: Aequorivita sublithincola DSM 14238. Proteins placed by automatic annotation (unreviewed entries).

Sub-pathway: XMP from IMP
Step 1 of 1: IMP dehydrogenase (EC 1.1.1.205). Genes: guaB (Aeqsu_0309, I3YS55)
  IMP + NAD(+) + H2O = XMP + NADH + H(+) [RHEA:11708]

Pathway: XMP biosynthesis via de novo pathway (purine metabolism) in Aequorivita sublithincola DSM 14238.
